A KEGG organism pathway
Organism: Cytobacillus solani (Prokaryotes > Bacteria > Bacilli > Cytobacillus)
Derived from the reference map by orthology, which does not show that the pathway is active here.
Only part of this genome's gene assignments is listed here.

## Interactions and regulation (reference wiring, genes placed by orthology)
ptsP activates LIS82_03575 [ptsH] group (LIS82_03575 [ptsH], LIS82_05265 [ptsH], LIS82_10250 [ptsH], LIS82_17355 [ptsH]) by phosphorylation.
LIS82_03575 [ptsH] group activates LIS82_03560 [crr]/LIS82_07665 [crr], nagE, the complex of LIS82_05285 [celB] + LIS82_05275 [celA] + LIS82_05280 [celC], the complex of LIS82_17375 [gatB] + LIS82_17370 [gatC] and ptsG by phosphorylation.
LIS82_03560 [crr]/LIS82_07665 [crr] is linked to D-Glucose 6-phosphate (relation type not given).
ptsG is linked to D-Glucose 6-phosphate (relation type not given).
nagE is linked to N-Acetyl-D-glucosamine 6-phosphate (relation type not given).
LIS82_03560 [crr]/LIS82_07665 [crr] is linked to Maltose 6'-phosphate/D-Glucose 6-phosphate (relation type not given).
LIS82_03560 [crr]/LIS82_07665 [crr] is linked to Arbutin 6-phosphate/Salicin 6-phosphate/6-Phospho-beta-D-glucosyl-(1,4)-D-glucose (relation type not given).
LIS82_03560 [crr]/LIS82_07665 [crr] is linked to N-Acetylmuramic acid 6-phosphate (relation type not given).
LIS82_03560 [crr]/LIS82_07665 [crr] is linked to alpha,alpha'-Trehalose 6-phosphate (relation type not given).
The complex of LIS82_17375 [gatB] + LIS82_17370 [gatC] is linked to Galactitol 1-phosphate (relation type not given).
The complex of LIS82_05285 [celB] + LIS82_05275 [celA] + LIS82_05280 [celC] is linked to N,N'-Diacetylchitobiose 6'-phosphate/6-Phospho-beta-D-glucosyl-(1,4)-D-glucose (relation type not given).
D-Glucose is linked to LIS82_03560 [crr]/LIS82_07665 [crr] (relation type not given).
N-Acetyl-D-glucosamine is linked to nagE (relation type not given).
Maltose/D-Glucose is linked to LIS82_03560 [crr]/LIS82_07665 [crr] (relation type not given).
D-Glucose/D-Glucoside is linked to ptsG (relation type not given).
Arbutin/Salicin/Cellobiose is linked to LIS82_03560 [crr]/LIS82_07665 [crr] (relation type not given).
alpha,alpha-Trehalose is linked to LIS82_03560 [crr]/LIS82_07665 [crr] (relation type not given).
N-Acetylmuramate is linked to LIS82_03560 [crr]/LIS82_07665 [crr] (relation type not given).
Galactitol is linked to the complex of LIS82_17375 [gatB] + LIS82_17370 [gatC] (relation type not given).
Cellobiose/Chitobiose is linked to the complex of LIS82_05285 [celB] + LIS82_05275 [celA] + LIS82_05280 [celC] (relation type not given).

## Genes
LIS82_05280: PTS lactose/cellobiose transporter subunit IIA [K02759; EC 2.7.1.196, 2.7.1.205]
LIS82_05275: PTS sugar transporter subunit IIB [K02760; EC 2.7.1.196, 2.7.1.205]
LIS82_05285: PTS sugar transporter subunit IIC [K02761]
LIS82_17375: PTS sugar transporter subunit IIB [K02774; EC 2.7.1.200]
LIS82_17370: PTS galactitol transporter subunit IIC [K02775]
LIS82_03560: PTS glucose transporter subunit IIA [K02777; EC 2.7.1.-]
LIS82_07665: PTS glucose transporter subunit IIA [K02777; EC 2.7.1.-]
LIS82_03575: phosphocarrier protein HPr [K02784]
LIS82_05265: HPr family phosphocarrier protein [K02784]
LIS82_10250: phosphocarrier protein HPr [K02784]
LIS82_17355: HPr family phosphocarrier protein [K02784]
nagE (LIS82_03570): N-acetylglucosamine-specific PTS transporter subunit IIBC [K02804; EC 2.7.1.193]
nagE (LIS82_07670): N-acetylglucosamine-specific PTS transporter subunit IIBC [K02804; EC 2.7.1.193]
ptsP (LIS82_03580): phosphoenolpyruvate--protein phosphotransferase [K08483; EC 2.7.3.9]
ptsP (LIS82_10255): phosphoenolpyruvate--protein phosphotransferase [K08483; EC 2.7.3.9]
ptsG (LIS82_03180): glucose-specific PTS transporter subunit IIBC [K20118; EC 2.7.1.199]

The pathway described above: Phosphotransferase system (PTS) - Cytobacillus solani
KEGG pathway csoa02060
Class: Environmental Information Processing > Membrane transport
